Organism: Nitrosococcus oceani ATCC 19707. Proteins placed by automatic annotation (unreviewed entries).

Sub-pathway: malonyl-CoA from acetyl-CoA
Step 1 of 1: biotin carboxylase (EC 6.3.4.14). Genes: Noc_1051 (Q3JC87)
  N(6)-biotinyl-L-lysyl-[protein] + hydrogencarbonate + ATP = N(6)-carboxybiotinyl-L-lysyl-[protein] + ADP + phosphate + H(+) [RHEA:13501]
Step 1 of 1: acetyl-CoA carboxytransferase (EC 2.1.3.15). Genes: accD (Noc_1022, Q3JCB6), accA (Noc_0848, Q3JCT5)
  N(6)-carboxybiotinyl-L-lysyl-[protein] + acetyl-CoA = N(6)-biotinyl-L-lysyl-[protein] + malonyl-CoA [RHEA:54728]

Pathway: malonyl-CoA biosynthesis (lipid metabolism) in Nitrosococcus oceani ATCC 19707.
